Pathway: Pantothenate and CoA biosynthesis - Cavenderia fasciculata (cellular slime mold)
KEGG pathway dfa00770
Organism: Cavenderia fasciculata (cellular slime mold) (Eukaryotes > Protists > Amoebozoa > Dictyostelia)
Genes are placed on KEGG's reference pathway by orthology. The organism may not use every step.
Class: Metabolism > Metabolism of cofactors and vitamins

Pyrimidine degradation, uracil => beta-alanine, thymine => 3-aminoisobutanoate (module M00046, complete in this genome)
(1) Uracil <=> 5,6-Dihydrouracil. 5,6-Dihydrouracil + NADP+ <=> Uracil + NADPH + H+ (R00978, EC 1.3.1.2). Catalysed by dihydropyrimidine dehydrogenase (NADP+): pyd1 (DFA_11424).
(2) 5,6-Dihydrouracil => 3-Ureidopropionate. 5,6-Dihydrouracil + H2O <=> 3-Ureidopropionate (R02269, EC 3.5.2.2). Catalysed by dihydropyrimidinase: pyd2 (DFA_05991).
(3) 3-Ureidopropionate => beta-Alanine. 3-Ureidopropionate + H2O <=> beta-Alanine + CO2 + Ammonia (R00905, EC 3.5.1.6). Catalysed by beta-ureidopropionase: pyd3 (DFA_06459).
(4) New starting compound: Thymine => (R)-5,6-Dihydrothymine. (R)-5,6-Dihydrothymine + NADP+ <=> Thymine + NADPH + H+ (R01415, EC 1.3.1.2). Catalysed by dihydropyrimidine dehydrogenase (NADP+): pyd1.
(5) (R)-5,6-Dihydrothymine => (R)-3-Ureidoisobutyrate. (R)-5,6-Dihydrothymine + H2O <=> (R)-3-Ureidoisobutyrate (R03055, EC 3.5.2.2). Catalysed by dihydropyrimidinase: pyd2.
(6) (R)-3-Ureidoisobutyrate => (R)-3-Amino-2-methylpropanoate. (R)-3-Ureidoisobutyrate + H2O <=> (R)-3-Amino-2-methylpropanoate + CO2 + Ammonia (R04666, EC 3.5.1.6). Catalysed by beta-ureidopropionase: pyd3.

Pantothenate biosynthesis, valine/L-aspartate => pantothenate (module M00119, partly present)
(1) L-Valine <=> 3-Methyl-2-oxobutanoic acid. L-Valine + 2-Oxoglutarate <=> 3-Methyl-2-oxobutanoic acid + L-Glutamate (R01214, EC 2.6.1.42). Catalysed by branched-chain amino acid aminotransferase: bcaA (DFA_00591).
(2) 3-Methyl-2-oxobutanoic acid => 2-Dehydropantoate. 5,10-Methylenetetrahydrofolate + 3-Methyl-2-oxobutanoic acid + H2O <=> Tetrahydrofolate + 2-Dehydropantoate (R01226, EC 2.1.2.11). Catalysed by 3-methyl-2-oxobutanoate hydroxymethyltransferase: DFA_05379.
(3) 2-Dehydropantoate <=> (R)-Pantoate. (R)-Pantoate + NADP+ <=> 2-Dehydropantoate + NADPH + H+ (R02472, EC 1.1.1.169). Catalysed by 2-dehydropantoate 2-reductase: DFA_05379.
(4) New starting compound: L-Aspartate => beta-Alanine. Reaction R00489. No gene is listed for this step.
(5) (R)-Pantoate + beta-Alanine => Pantothenate. ATP + (R)-Pantoate + beta-Alanine <=> AMP + Diphosphate + Pantothenate (R02473, EC 6.3.2.1). Catalysed by pantoate--beta-alanine ligase: panC (DFA_11082).

Further reactions
  (R)-4'-Phosphopantothenoyl-L-cysteine => Pantetheine 4'-phosphate. (R)-4'-Phosphopantothenoyl-L-cysteine <=> Pantetheine 4'-phosphate + CO2 (R03269, EC 4.1.1.36). Catalysed by phosphopantothenoylcysteine decarboxylase: ppcdc (DFA_00897).
  D-4'-Phosphopantothenate => (R)-4'-Phosphopantothenoyl-L-cysteine. ATP + D-4'-Phosphopantothenate + L-Cysteine <=> AMP + Diphosphate + (R)-4'-Phosphopantothenoyl-L-cysteine (R04230, EC 6.3.2.51). Catalysed by phosphopantothenate---cysteine ligase (ATP): DFA_11657.
  Dephospho-CoA => CoA. ATP + Dephospho-CoA <=> ADP + CoA (R00130, EC 2.7.1.24). Catalysed by dephospho-CoA kinase: DFA_02766.
  3-Aminopropanal => beta-Alanine. 3-Aminopropanal + NAD+ + H2O <=> beta-Alanine + NADH + H+ (R00904, EC 1.2.1.3). Catalysed by aldehyde dehydrogenase (NAD+): hydA (DFA_06161), DFA_08266.
  CoA + Apo-[acyl-carrier protein] => Acyl-carrier protein + Adenosine 3',5'-bisphosphate. CoA + Apo-[acyl-carrier protein] <=> Adenosine 3',5'-bisphosphate + Acyl-carrier protein (R01625, EC 2.7.8.7, 2.7.8.-). Catalysed by holo-[acyl-carrier protein] synthase: DFA_01592; 4'-phosphopantetheinyl transferase: DFA_01484.

Modules complete in this genome
  Pyrimidine degradation, uracil => beta-alanine, thymine => 3-aminoisobutanoate (M00046)
